Organism: Brassica rapa
Source: MapMan bin assignment (PLAZA 5.0)

Genes assigned to this bin (1):
- BraA02t05051Z

MapMan bin: Protein homeostasis > ubiquitin-proteasome system > ubiquitin-fold protein deconjugation > ubiquitin deconjugation > UBP deubiquitinase activities > deubiquitinase (UBP22)
Identifier: 19.2.3.1.1.7
Parent bin: Protein homeostasis > ubiquitin-proteasome system > ubiquitin-fold protein deconjugation > ubiquitin deconjugation > UBP deubiquitinase activities
